Organism: Paenibacillus pini JCM 16418. Proteins placed by automatic annotation (unreviewed entries).

Other members. Genes: JCM16418_3057 (W7YWB3)

Pathway: 1-deoxy-D-xylulose 5-phosphate biosynthesis (metabolic intermediate biosynthesis) in Paenibacillus pini JCM 16418.
